# Monobactam biosynthesis - Geodermatophilus sp. DSM 44513
KEGG pathway geod00261
Organism: Geodermatophilus sp. DSM 44513
Derived from the reference map by orthology, which does not show that the pathway is active here.
Only part of this genome's gene assignments is listed here.
Class: Metabolism > Biosynthesis of other secondary metabolites

## Reactions
- Sulfate => Adenylyl sulfate. ATP + Sulfate <=> Diphosphate + Adenylyl sulfate (R00529, EC 2.7.7.4). Catalysed by sulfate adenylyltransferase subunit 2: cysD (RTG05_19240).
- (2S,4S)-4-Hydroxy-2,3,4,5-tetrahydrodipicolinate => 2,3,4,5-Tetrahydrodipicolinate. 2,3,4,5-Tetrahydrodipicolinate + NAD+ + H2O <=> (2S,4S)-4-Hydroxy-2,3,4,5-tetrahydrodipicolinate + NADH + H+ (R04198, EC 1.17.1.8). Catalysed by 4-hydroxy-tetrahydrodipicolinate reductase: dapB (RTG05_15610).
- (2S,4S)-4-Hydroxy-2,3,4,5-tetrahydrodipicolinate => 2,3,4,5-Tetrahydrodipicolinate. 2,3,4,5-Tetrahydrodipicolinate + NADP+ + H2O <=> (2S,4S)-4-Hydroxy-2,3,4,5-tetrahydrodipicolinate + NADPH + H+ (R04199, EC 1.17.1.8). Catalysed by 4-hydroxy-tetrahydrodipicolinate reductase: dapB.
